Organism: Rattus norvegicus (translated from human by orthology)
Evidence: text mining, prediction, high-throughput screens or automatic expansion of pathway diagrams; not curated as such by hand

Text-mined or predicted regulation:
- Igf1r (Insulin-like growth factor 1 receptor) acts on [this gene product] [NetworKIN; PMID 17570479]
- Lck acts on [this gene product] [NetworKIN; PMID 17570479]
- A6HJ62 induces transcription of [this gene product] [ExTRI; PMID 10727459, 18436865, 23797738]
- A0A8I5ZMQ8 induces transcription of [this gene product] [ExTRI, PAZAR, DoRothEA confidence D; PMID 19607874]
- A6JXQ0 induces transcription of [this gene product] [ExTRI; PMID 15292278]
- A6JZ56 induces transcription of [this gene product] [ExTRI; PMID 22880094]
- A6K0R2 induces transcription of [this gene product] [ExTRI; PMID 22934838]
- Bcl11a induces transcription of [this gene product] [ExTRI; PMID 11161790]
- Esr1 regulates transcription of [this gene product] [HTRIdb, PAZAR, DoRothEA confidence D; PMID 18414489]
- Ets2 induces transcription of [this gene product] [ExTRI, RegNetwork, TRED, DoRothEA confidence D; PMID 7523384]
- Fli1 induces transcription of [this gene product] [ExTRI; PMID 23974199]
- Kmt2a induces transcription of [this gene product] [ExTRI; PMID 20581860]
- Mybl1 induces transcription of [this gene product] [ExTRI, RegNetwork, TRED, DoRothEA confidence D; PMID 7987850]
- Myc (Myc proto-oncogene protein) induces transcription of [this gene product] [ExTRI; PMID 19522008]
- Rere (Arginine-glutamic acid dipeptide repeats protein) induces transcription of [this gene product] [ExTRI; PMID 12384146]
- Sp7 induces transcription of [this gene product] [GEREDB; PMID 18932205]
- Spi1 induces transcription of [this gene product] [ExTRI; PMID 15583020]
- Wt1 induces transcription of [this gene product] [ExTRI; PMID 17688410]
- Zbtb16 induces transcription of [this gene product] [ExTRI; PMID 19421145]
- Transcription factors without a cited paper, each regulates transcription of [this gene product]: Cebpb, Ep300, Jund [ENCODE-distal]; Fos [JASPAR, PAZAR, DoRothEA confidence C]; Foxa1, Foxp1, Gata3, Prdm14, Zfp263 [PAZAR, DoRothEA confidence D]; Gata2 [ARACNe-GTEx, ENCODE-distal, HOCOMOCO, PAZAR, DoRothEA confidence B]; Lyl1 [HOCOMOCO, ReMap, DoRothEA confidence C]; Nr4a1 [ReMap, DoRothEA confidence D]

Target: Cd34
Identifier: A0A0G2K983